Organism: Flavobacterium album. Proteins placed by automatic annotation (unreviewed entries).

Member: pyruvate, water dikinase (EC 2.7.9.2). Genes: HYN59_09885 (A0A2S1QYE2), HYN59_15395 (A0A2S1R1A4)
  pyruvate + ATP + H2O = phosphoenolpyruvate + AMP + phosphate + 2 H(+) [RHEA:11364]
Member: glucose-6-phosphate isomerase (EC 5.3.1.9). Genes: pgi (HYN59_03810, A0A2S1QV86)
  alpha-D-glucose 6-phosphate = beta-D-fructose 6-phosphate [RHEA:11816]
Member: triose-phosphate isomerase (EC 5.3.1.1). Genes: tpiA (HYN59_14260, A0A2S1R0L7)
  D-glyceraldehyde 3-phosphate = dihydroxyacetone phosphate [RHEA:18585]
Member: phosphoenolpyruvate carboxykinase (ATP) (EC 4.1.1.49). Genes: pckA (HYN59_02590, A0A2S1QUK3)
  oxaloacetate + ATP = phosphoenolpyruvate + ADP + CO2 [RHEA:18617]

Pathway: gluconeogenesis (carbohydrate biosynthesis) in Flavobacterium album.
